MapMan bin: Cell wall organisation > lignin > monolignol biosynthesis > cinnamoyl-CoA reductase (CCR)
Species: Lotus japonicus
Database: MapMan bin assignment (PLAZA 5.0)
Identifier: 21.6.1.5
Parent bin: Cell wall organisation > lignin > monolignol biosynthesis

Genes assigned to this bin (3):
- Lj3g0008747
- Lj3g0021424
- Lj3g0017736
